Heme O biosynthesis in Cytobacillus praedii

Class: Porphyrin-containing compound metabolism. Proteins placed by automatic annotation (unreviewed entries).

Sub-pathway: heme O from protoheme
Step 1 of 1: heme o synthase (EC 2.5.1.141). Genes: ctaB (E0Y62_11380, A0A4R1AV29), ctaB (E0Y62_02470, A0A4V2NUW4)
  heme b + (2E,6E)-farnesyl diphosphate + H2O = Fe(II)-heme o + diphosphate [RHEA:28070]
